Sphingolipid metabolism in Calocera cornea HHB12733

Class: Lipid metabolism. Proteins placed by automatic annotation (unreviewed entries).

Other members. Genes: CALCODRAFT_499623 (A0A165ECN6), CALCODRAFT_518639 (A0A165EW12)
